Organism: Aspergillus neoniger CBS 115656. Proteins placed by automatic annotation (unreviewed entries).

Member: acyl-CoA oxidase (EC 1.3.3.6). Genes: BO87DRAFT_379336 (A0A318YA93)
  a 2,3-saturated acyl-CoA + O2 = a (2E)-enoyl-CoA + H2O2 [RHEA:38959]

Pathway: peroxisomal fatty acid beta-oxidation (lipid metabolism) in Aspergillus neoniger CBS 115656.
